DUMP biosynthesis in Micrococcus cohnii

Class: Pyrimidine metabolism. Proteins placed by automatic annotation (unreviewed entries).

Sub-pathway: dUMP from dCTP
Step 1 of 1: dCTP deaminase (dUMP-forming) (EC 3.5.4.30). Genes: dcd (HDA30_001424, A0A7W7M3Q5)
  dCTP + 2 H2O = dUMP + NH4(+) + diphosphate [RHEA:19205]

Sub-pathway: dUMP from dCTP (dUTP route)
Step 2 of 2: dUTP diphosphatase (EC 3.6.1.23). Genes: dut (HDA30_000892, A0A7W7GNJ4)
  dUTP + H2O = dUMP + diphosphate + H(+) [RHEA:10248]
